Organism: Helicobacter cholecystus. Proteins placed by automatic annotation (unreviewed entries).

Member: D-glycero-beta-D-manno-heptose 1-phosphate adenylyltransferase (EC 2.7.7.70); D-glycero-beta-D-manno-heptose-7-phosphate kinase (EC 2.7.1.167). Genes: hldE (CQA62_03470, A0A3D8IW09)
  D-glycero-beta-D-manno-heptose 1-phosphate + ATP + H(+) = ADP-D-glycero-beta-D-manno-heptose + diphosphate [RHEA:27465]
  D-glycero-beta-D-manno-heptose 7-phosphate + ATP = D-glycero-beta-D-manno-heptose 1,7-bisphosphate + ADP + H(+) [RHEA:27473]
Member: lipid IVA 3-deoxy-D-manno-octulosonic acid transferase (EC 2.4.99.12). Genes: CQA62_00725 (A0A3D8J061)
  lipid IVA (E. coli) + CMP-3-deoxy-beta-D-manno-octulosonate = alpha-Kdo-(2->6)-lipid IVA (E. coli) + CMP + H(+) [RHEA:28066]

Pathway: LPS core biosynthesis (bacterial outer membrane biogenesis) in Helicobacter cholecystus.
